Organism: Triticum aestivum
Source: MapMan bin assignment (PLAZA 5.0)

Genes assigned to this bin (2):
- LOC123060149 (very-long-chain enoyl-CoA reductase)
- LOC123077157 (very-long-chain enoyl-CoA reductase)

MapMan bin: Lipid metabolism > fatty acid biosynthesis > endoplasmic reticulum-localized fatty acid elongase (FAE) system > fatty acid elongation complex > enoyl-CoA reductase (ECR)
Identifier: 5.1.6.1.3
Parent bin: Lipid metabolism > fatty acid biosynthesis > endoplasmic reticulum-localized fatty acid elongase (FAE) system > fatty acid elongation complex
